Organism: Dioscorea dumetorum
Source: MapMan bin assignment (PLAZA 5.0)

Genes assigned to this bin (4):
DDU032G0003, DDU256G0036, DDU524G0157, DDU694G0016

MapMan bin: Cytoskeleton organisation > microfilament network > actin organisation > regulator protein (SCAB)
Identifier: 20.2.3.1
Parent bin: Cytoskeleton organisation > microfilament network > actin organisation
